Amino acid metabolism > biosynthesis > aspartate family > aspartate-derived amino acids > isoleucine > threonine reactive imine intermediate deaminase (RidA)
Olea europaea, MapMan bin assignment (PLAZA 5.0)

Identifier: 4.1.2.2.8.1
Parent bin: Amino acid metabolism > biosynthesis > aspartate family > aspartate-derived amino acids > isoleucine

Genes assigned to this bin (3):
- Oeu005531.1
- Oeu042771.1
- Oeu007580.1
